Organism: Cepphus grylle. Proteins placed by automatic annotation (unreviewed entries).

Sub-pathway: phosphatidylglycerol from CDP-diacylglycerol
Step 1 of 2: CDP-diacylglycerol--glycerol-3-phosphate 1-phosphatidyltransferase (EC 2.7.8.5). Genes: Pgs1 (CEPGRY_R00492, A0A7L3S0B0)
  a CDP-1,2-diacyl-sn-glycerol + sn-glycerol 3-phosphate = a 1,2-diacyl-sn-glycero-3-phospho-(1'-sn-glycero-3'-phosphate) + CMP + H(+) [RHEA:12593]

Pathway: phosphatidylglycerol biosynthesis (phospholipid metabolism) in Cepphus grylle.
